A KEGG organism pathway
Organism: Corynebacterium stationis (Prokaryotes > Bacteria > Actinomycetota > Corynebacterium)
Projected from a reference pathway through KEGG orthologs, so not all of it need apply to this organism.

## Reaction sequence 1
1. Acetyl-CoA <=> Acetyl phosphate. Acetyl-CoA + Orthophosphate <=> CoA + Acetyl phosphate (R00230, EC 2.3.1.8). Catalysed by phosphate acetyltransferase: CSTAT_11690.
2. Acetyl phosphate <=> Acetate. ATP + Acetate <=> ADP + Acetyl phosphate (R00315, EC 2.7.2.1). Catalysed by acetate kinase: CSTAT_11685.

## Reaction sequence 2 (genes listed for only part of it)
1. Acetyl-CoA => Pyruvate. Reaction R01196 or R10866. No gene is listed for this step.
2. Pyruvate => Phosphoenolpyruvate. Reaction R00199 or R00206. No gene is listed for this step.
3. Phosphoenolpyruvate => Oxaloacetate. Orthophosphate + Oxaloacetate <=> H2O + Phosphoenolpyruvate + CO2 (R00345, EC 4.1.1.31). Catalysed by phosphoenolpyruvate carboxylase: CSTAT_02385.
* Alternative to steps 2-3: Pyruvate => Oxaloacetate. ATP + Pyruvate + HCO3- <=> ADP + Orthophosphate + Oxaloacetate (R00344, EC 6.4.1.1). Catalysed by pyruvate carboxylase: CSTAT_03070.
4. Oxaloacetate => (S)-Malate. (S)-Malate + NAD+ <=> Oxaloacetate + NADH + H+ (R00342, EC 1.1.1.37). Catalysed by malate dehydrogenase: CSTAT_10245.
5. (S)-Malate <=> Fumarate. (S)-Malate <=> Fumarate + H2O (R01082, EC 4.2.1.2). Catalysed by fumarate hydratase, class II: aspA (CSTAT_08805).
6. Fumarate <=> Succinate. Quinone + Succinate <=> Hydroquinone + Fumarate (R02164, EC 1.3.5.1). Catalysed by succinate dehydrogenase flavoprotein subunit: sdhA (CSTAT_01815); succinate dehydrogenase iron-sulfur subunit: CSTAT_01820; succinate dehydrogenase cytochrome b subunit: CSTAT_01810.
7. Succinate => Succinyl-CoA. ATP + Succinate + CoA <=> ADP + Orthophosphate + Succinyl-CoA (R00405, EC 6.2.1.5). Catalysed by succinyl-CoA synthetase alpha subunit: CSTAT_00120; succinyl-CoA synthetase beta subunit: CSTAT_00115.
8. Succinyl-CoA => 2-Oxoglutarate. Reaction R01197. No gene is listed for this step.
9. 2-Oxoglutarate => Isocitrate. Isocitrate + NADP+ <=> 2-Oxoglutarate + CO2 + NADPH + H+ (R00267, EC 1.1.1.42). Catalysed by isocitrate dehydrogenase: CSTAT_02920.
10. Isocitrate => cis-Aconitate. Isocitrate <=> cis-Aconitate + H2O (R01900, EC 4.2.1.3). Catalysed by aconitate hydratase: acnA (CSTAT_06660).
11. cis-Aconitate => Citrate. Citrate <=> cis-Aconitate + H2O (R01325, EC 4.2.1.3). Catalysed by aconitate hydratase: acnA.
12. Citrate => (3S)-Citryl-CoA. Reaction R01322. No gene is listed for this step.
13. (3S)-Citryl-CoA => Oxaloacetate + Acetyl-CoA. Reaction R00354. No gene is listed for this step.

## Further reactions
* Acetoacetyl-CoA => Acetyl-CoA. 2 Acetyl-CoA <=> CoA + Acetoacetyl-CoA (R00238, EC 2.3.1.9). Catalysed by acetyl-CoA C-acetyltransferase: CSTAT_12735.
* Formate + Tetrahydrofolate => 10-Formyltetrahydrofolate. Tetrahydrofolate + Formate + ATP <=> ADP + Orthophosphate + 10-Formyltetrahydrofolate (R00943, EC 6.3.4.3). Catalysed by formate--tetrahydrofolate ligase: CSTAT_06560.
* 10-Formyltetrahydrofolate => 5,10-Methenyltetrahydrofolate. 5,10-Methenyltetrahydrofolate + H2O <=> 10-Formyltetrahydrofolate + H+ (R01655, EC 3.5.4.9). Catalysed by methylenetetrahydrofolate dehydrogenase (NADP+) / methenyltetrahydrofolate cyclohydrolase: CSTAT_02880.
* 5,10-Methenyltetrahydrofolate => 5,10-Methylenetetrahydrofolate. 5,10-Methylenetetrahydrofolate + NADP+ <=> 5,10-Methenyltetrahydrofolate + NADPH (R01220, EC 1.5.1.5). Catalysed by methylenetetrahydrofolate dehydrogenase (NADP+) / methenyltetrahydrofolate cyclohydrolase: CSTAT_02880.
* 5,10-Methylenetetrahydrofolate => 5-Methyltetrahydrofolate. 5-Methyltetrahydrofolate + NAD+ <=> 5,10-Methylenetetrahydrofolate + NADH + H+ (R07168, EC 1.5.1.54). Catalysed by methylenetetrahydrofolate reductase (NADH): CSTAT_00710.

This pathway is Carbon fixation pathways in prokaryotes - Corynebacterium stationis.
KEGG pathway csta00720
Class: Metabolism > Energy metabolism

Carbon fixation is an important pathway for autotrophs living in various environments. Plants and cyanobacteria fix CO2 as organic compounds using solar energy mainly by the reductive pentose phosphate cycle (also called Calvin cycle, Calvin-Benson cycle, or Calvin-Benson-Bassham cycle). There are, at least, five additional carbon fixation pathways known to exist in autotrophic bacteria and archaea, which differ in reducing compounds, energy source, and oxygen sensitivity of enzymes. (i) The reductive citric acid cycle (Arnon-Buchanan cycle) is found in microaerophiles and anaerobes, such as green sulfur bacteria. In one complete turn of this cycle, four molecules of CO2 are fixed by the enzymes that are sensitive to oxygen, resulting in the production of one molecule of oxaloacetate, which is itself an intermediate of the cycle. (ii) The reductive acetyl-CoA pathway (Wood-Ljungdahl pathway) is found in strictly anaerobic bacteria and archaea (Proteobacteria, Planctomycetes, Spirochaetes, and Euryarchaeota), some of which are methane-forming. A bifunctional enzyme, carbon monoxide dehydrogenase/acetyl-CoA synthase, catalyzes the reactions from CO2 to CO and from CO2 to a methyl group, and then to generate acetyl-CoA. (iii) The 3-hydroxypropionate bicycle is found in some green non-sulphur bacteria of the family Chloroflexaceae. In one complete turn of this bicycle, three molecules of bicarbonate are converted into one molecule of pyruvate. In addition, this bicycle provides the secondary benefit of useful intermediates for biosynthesis: acetyl-CoA, glyoxylate, and succinyl-CoA. (iv) The hydroxypropionate-hydroxybutyrate cycle is found in aerobic Crenarchaeota, Acidianus, Metallosphaera, and Sulfolobales. Some of the intermediates and the carboxylation reactions are the same as in the 3-hydroxypropionate bicycle. One complete turn of this cycle generates two molecules of acetyl-CoA, one of which is reutilized in the the cycle and the other is removed for cell material biosynthesis. (v) The dicarboxylate-hydroxybutyrate cycle was named after its intermediates: succinate (a kind of dicarboxylate) and hydroxybutyrate. This cycle has been found only in Ignicoccus hospitals, a strictly anaerobic hyperthermophilic archaea. Recent genome study suggests that this cycle may exist in Desulfurococcales (to which Ignicoccus belongs) and Thermoproteales (a taxon close to the origin of archaea). The first half of the cycle, from acetyl-CoA to succinate-CoA, corresponds to the reductive citric acid cycle and the latter half of the cycle, from succinate-CoA to two molecules of acetyl-CoA, corresponds to the hydroxypropionate-hydroxybutyrate cycle.

## Modules complete in this genome
* Phosphate acetyltransferase-acetate kinase pathway, acetyl-CoA => acetate (M00579)
